Organism: Ifrita kowaldi. Proteins placed by automatic annotation (unreviewed entries).

Member: carnitine O-palmitoyltransferase (EC 2.3.1.21). Genes: Cpt1a (IFRKOW_R10754, A0A7K6PYT4)
  (R)-carnitine + hexadecanoyl-CoA = O-hexadecanoyl-(R)-carnitine + CoA [RHEA:12661]
Member: carnitine O-palmitoyltransferase (EC 2.3.1.21); carnitine O-octanoyltransferase (EC 2.3.1.137). Genes: Cpt2 (IFRKOW_R10672, A0A7K6PCS9)
  (R)-carnitine + hexadecanoyl-CoA = O-hexadecanoyl-(R)-carnitine + CoA [RHEA:12661]
  octanoyl-CoA + (R)-carnitine = O-octanoyl-(R)-carnitine + CoA [RHEA:17177]
  4,8-dimethylnonanoyl-CoA + (R)-carnitine = O-4,8-dimethylnonanoyl-(R)-carnitine + CoA [RHEA:44860]
  (R)-carnitine + (9Z)-octadecenoyl-CoA = O-(9Z)-octadecenoyl-(R)-carnitine + CoA [RHEA:44856]
  (9Z)-tetradecenoyl-CoA + (R)-carnitine = O-(9Z)-tetradecenoyl-(R)-carnitine + CoA [RHEA:44848]
  eicosanoyl-CoA + (R)-carnitine = O-eicosanoyl-(R)-carnitine + CoA [RHEA:44844]
  (5Z)-tetradecenoyl-CoA + (R)-carnitine = O-(5Z)-tetradecenoyl-(R)-carnitine + CoA [RHEA:44852]
  dodecanoyl-CoA + (R)-carnitine = O-dodecanoyl-R-carnitine + CoA [RHEA:40279]
  decanoyl-CoA + (R)-carnitine = O-decanoyl-(R)-carnitine + CoA [RHEA:44828]
  (R)-carnitine + octadecanoyl-CoA = O-octadecanoyl-(R)-carnitine + CoA [RHEA:44840]
  tetradecanoyl-CoA + (R)-carnitine = O-tetradecanoyl-(R)-carnitine + CoA [RHEA:44832]
Member: enoyl-CoA hydratase (EC 4.2.1.17); long-chain-3-hydroxyacyl-CoA dehydrogenase (EC 1.1.1.211). Genes: Hadha (IFRKOW_R14623, A0A7K6PKF9)
  a (3S)-3-hydroxyacyl-CoA = a (2E)-enoyl-CoA + H2O [RHEA:16105]
  a 4-saturated-(3S)-3-hydroxyacyl-CoA = a (3E)-enoyl-CoA + H2O [RHEA:20724]
  (3S)-hydroxyhexadecanoyl-CoA + NAD(+) = 3-oxohexadecanoyl-CoA + NADH + H(+) [RHEA:31159]
  (3S)-hydroxydecanoyl-CoA + NAD(+) = 3-oxodecanoyl-CoA + NADH + H(+) [RHEA:31187]
  (3S)-hydroxyhexadecanoyl-CoA = (2E)-hexadecenoyl-CoA + H2O [RHEA:31163]
  (3S)-hydroxyoctanoyl-CoA + NAD(+) = 3-oxooctanoyl-CoA + NADH + H(+) [RHEA:31195]
  (3S)-hydroxyoctanoyl-CoA = (2E)-octenoyl-CoA + H2O [RHEA:31199]
  (3S)-3-hydroxydodecanoyl-CoA = (2E)-dodecenoyl-CoA + H2O [RHEA:31075]
  (3S)-3-hydroxydodecanoyl-CoA + NAD(+) = 3-oxododecanoyl-CoA + NADH + H(+) [RHEA:31179]
  (3S)-hydroxytetradecanoyl-CoA + NAD(+) = 3-oxotetradecanoyl-CoA + NADH + H(+) [RHEA:31167]
  1'-[1,2-di-(9Z,12Z-octadecadienoyl)-sn-glycero-3-phospho]-3'-[1-(9Z,12Z-octadecadienoyl)-sn-glycero-3-phospho]-glycerol + (9Z)-octadecenoyl-CoA = 1'-[1,2-di-(9Z,12Z-octadecadienoyl)-sn-glycero-3-phospho]-3'-[1-(9Z,12Z-octadecadienoyl)-2-(9Z-octadecenoyl)-sn-glycero-3-phospho]-glycerol + CoA [RHEA:43676]
  1'-[1,2-di-(9Z,12Z-octadecadienoyl)-sn-glycero-3-phospho]-3'-[1-(9Z,12Z-octadecadienoyl)-sn-glycero-3-phospho]-glycerol + hexadecanoyl-CoA = 1'-[1,2-di-(9Z,12Z-octadecadienoyl)-sn-glycero-3-phospho]-3'-[1-(9Z,12Z-octadecadienoyl)-2-hexadecanoyl-sn-glycero-3-phospho]-glycerol + CoA [RHEA:43680]
  a long-chain (3S)-3-hydroxy fatty acyl-CoA + NAD(+) = a long-chain 3-oxo-fatty acyl-CoA + NADH + H(+) [RHEA:52656]
  1'-[1,2-di-(9Z,12Z-octadecadienoyl)-sn-glycero-3-phospho]-3'-[1-(9Z,12Z-octadecadienoyl)-sn-glycero-3-phospho]-glycerol + (9Z,12Z)-octadecadienoyl-CoA = 1',3'-bis-[1,2-di-(9Z,12Z-octadecadienoyl)-sn-glycero-3-phospho]-glycerol + CoA [RHEA:43672]
Member: carnitine O-octanoyltransferase (EC 2.3.1.137). Genes: Crot (IFRKOW_R09483, A0A7K6PMV2)
  octanoyl-CoA + (R)-carnitine = O-octanoyl-(R)-carnitine + CoA [RHEA:17177]
  4,8-dimethylnonanoyl-CoA + (R)-carnitine = O-4,8-dimethylnonanoyl-(R)-carnitine + CoA [RHEA:44860]
Other members. Genes: Hsd17b4 (IFRKOW_R03692, A0A7K6Q1X4)

Pathway: fatty acid beta-oxidation (lipid metabolism) in Ifrita kowaldi.
